2021364.4 (emmamglass/bacterialvaginosis_interactions): Drug metabolism - other enzymes
Organism: Bifidobacteriaceae bacterium N170
6 reactions and 6 genes.
The model file names no subsystems; reactions are grouped by the subsystem or pathway that their identifiers have in BiGG, VMH, KEGG or MetaCyc, so a group may be only a fragment of its pathway.
Identifiers like atm:ANT_25940 are KEGG genes, often of other species, which seem to stand in for this genome's matching genes.

reaction | equation | compartment | EC | gene rule | PMID
5-fluorouridine:phosphate alpha-D-ribosyltransferase | Ribose 1-phosphate + 5-FU -> 5-Fluorouridine + Phosphate | cytosol | 2.4.2.3 | atm:ANT_25940 | -
6-Methylthiopurine 5'-Monophosphate Ribonucleotide:Diphosphate Phospho-D-Ribosyltransferase | 6-Methylmercaptopurine + PRPP <-> 6-Methylthioinosine-5'-monophosphate + PPi + H+ | cytosol | 2.4.2.8 | gvg:HMPREF0421_20441 | -
6-Thioinosine 5'-Monophosphate:Diphosphate Phospho-D-Ribosyltransferase | Mercaptopurine + PRPP <-> 6-Thioinosine 5'-monophosphate + PPi + H+ | cytosol | 2.4.2.8 | gvg:HMPREF0421_20441 | -
6-thioinosine 5'-monophosphate:NAD+ oxidoreductase | 6-Thioinosine 5'-monophosphate + H2O + NAD <-> 6-Thioxanthine 5'-monophosphate + NADH + H+ | cytosol | 1.1.1.205 | gvg:HMPREF0421_20943 or gvh:HMPREF9231_0768 or bed:BTURN675_524 | -
6-Thioxanthine 5'-Monophosphate:L-Glutamine Amido-Ligase (Amp-Forming) | 6-Thioxanthine 5'-monophosphate + H2O + ATP + L-Glutamine <-> 6-Thioguanosine monophosphate + PPi + AMP + L-Glutamate + 3 H+ | cytosol | 6.3.5.2 | gvh:HMPREF9231_0973 | -
6-Thioguanosine Monophosphate:Diphosphate Phospho-D-Ribosyltransferase | Thioguanine + PRPP <-> PPi + H+ + 6-Thioguanosine monophosphate | cytosol | 2.4.2.8 | gvg:HMPREF0421_20441 | -

Genes: atm:ANT_25940, gvh:HMPREF9231_0973, gvg:HMPREF0421_20943, gvh:HMPREF9231_0768, bed:BTURN675_524, gvg:HMPREF0421_20441